Pathway: Lysine biosynthesis - Sphingobium wenxiniae
KEGG pathway sbd00300
Organism: Sphingobium wenxiniae (Prokaryotes > Bacteria > Alphaproteobacteria > Sphingobium)
Projected from a reference pathway through KEGG orthologs, so not all of it need apply to this organism.
Class: Metabolism > Amino acid metabolism

Lysine biosynthesis, succinyl-DAP pathway, aspartate => lysine (module M00016, complete in this genome)
Step 1: L-Aspartate => 4-Phospho-L-aspartate. ATP + L-Aspartate <=> ADP + 4-Phospho-L-aspartate (R00480, EC 2.7.2.4). Catalysed by aspartate kinase: ATN00_05840, ATN00_18610.
Step 2: 4-Phospho-L-aspartate => L-Aspartate 4-semialdehyde. L-Aspartate 4-semialdehyde + Orthophosphate + NADP+ <=> 4-Phospho-L-aspartate + NADPH + H+ (R02291, EC 1.2.1.11). Catalysed by aspartate-semialdehyde dehydrogenase: ATN00_13745.
Step 3: L-Aspartate 4-semialdehyde => (2S,4S)-4-Hydroxy-2,3,4,5-tetrahydrodipicolinate. L-Aspartate 4-semialdehyde + Pyruvate <=> (2S,4S)-4-Hydroxy-2,3,4,5-tetrahydrodipicolinate + H2O (R10147, EC 4.3.3.7). Catalysed by 4-hydroxy-tetrahydrodipicolinate synthase: ATN00_01290, ATN00_11625.
Step 4: (2S,4S)-4-Hydroxy-2,3,4,5-tetrahydrodipicolinate => 2,3,4,5-Tetrahydrodipicolinate. 2,3,4,5-Tetrahydrodipicolinate + NAD+ + H2O <=> (2S,4S)-4-Hydroxy-2,3,4,5-tetrahydrodipicolinate + NADH + H+ (R04198, EC 1.17.1.8). Catalysed by 4-hydroxy-tetrahydrodipicolinate reductase: ATN00_12545. Alternatively: 2,3,4,5-Tetrahydrodipicolinate + NADP+ + H2O <=> (2S,4S)-4-Hydroxy-2,3,4,5-tetrahydrodipicolinate + NADPH + H+ (R04199, EC 1.17.1.8). Catalysed by 4-hydroxy-tetrahydrodipicolinate reductase: ATN00_12545.
Step 5: 2,3,4,5-Tetrahydrodipicolinate => N-Succinyl-2-L-amino-6-oxoheptanedioate. Succinyl-CoA + 2,3,4,5-Tetrahydrodipicolinate + H2O <=> CoA + N-Succinyl-2-L-amino-6-oxoheptanedioate (R04365, EC 2.3.1.117). Catalysed by 2,3,4,5-tetrahydropyridine-2,6-dicarboxylate N-succinyltransferase: ATN00_05000.
Step 6: N-Succinyl-2-L-amino-6-oxoheptanedioate <=> N-Succinyl-LL-2,6-diaminoheptanedioate. N-Succinyl-LL-2,6-diaminoheptanedioate + 2-Oxoglutarate <=> N-Succinyl-2-L-amino-6-oxoheptanedioate + L-Glutamate (R04475, EC 2.6.1.17). Catalysed by acetylornithine/N-succinyldiaminopimelate aminotransferase: ATN00_06750; N-succinyldiaminopimelate aminotransferase: ATN00_19610.
Step 7: N-Succinyl-LL-2,6-diaminoheptanedioate => LL-2,6-Diaminoheptanedioate. N-Succinyl-LL-2,6-diaminoheptanedioate + H2O <=> Succinate + LL-2,6-Diaminoheptanedioate (R02734, EC 3.5.1.18). Catalysed by succinyl-diaminopimelate desuccinylase: ATN00_19650.
Step 8: LL-2,6-Diaminoheptanedioate <=> meso-2,6-Diaminoheptanedioate (R02735, EC 5.1.1.7). Catalysed by diaminopimelate epimerase: ATN00_19280.
Step 9: meso-2,6-Diaminoheptanedioate => L-Lysine. meso-2,6-Diaminoheptanedioate <=> L-Lysine + CO2 (R00451, EC 4.1.1.20). Catalysed by diaminopimelate decarboxylase: ATN00_08025, ATN00_15935.

Further reactions
- meso-2,6-Diaminoheptanedioate => UDP-N-acetylmuramoyl-L-alanyl-gamma-D-glutamyl-meso-2,6-diaminopimelate. ATP + UDP-N-acetylmuramoyl-L-alanyl-D-glutamate + meso-2,6-Diaminoheptanedioate <=> ADP + Orthophosphate + UDP-N-acetylmuramoyl-L-alanyl-gamma-D-glutamyl-meso-2,6-diaminopimelate (R02788, EC 6.3.2.13). Catalysed by UDP-N-acetylmuramoyl-L-alanyl-D-glutamate--2,6-diaminopimelate ligase: ATN00_09425.
- UDP-N-acetylmuramoyl-L-alanyl-gamma-D-glutamyl-meso-2,6-diaminopimelate => UDP-N-acetylmuramoyl-L-alanyl-D-glutamyl-6-carboxy-L-lysyl-D-alanyl-D-alanine. ATP + UDP-N-acetylmuramoyl-L-alanyl-gamma-D-glutamyl-meso-2,6-diaminopimelate + D-Alanyl-D-alanine <=> ADP + Orthophosphate + UDP-N-acetylmuramoyl-L-alanyl-D-glutamyl-6-carboxy-L-lysyl-D-alanyl-D-alanine (R04617, EC 6.3.2.10). Catalysed by UDP-N-acetylmuramoyl-tripeptide--D-alanyl-D-alanine ligase: ATN00_09430.
- L-Homoserine <=> L-Aspartate 4-semialdehyde. L-Homoserine + NAD+ <=> L-Aspartate 4-semialdehyde + NADH + H+ (R01773, EC 1.1.1.3). Catalysed by homoserine dehydrogenase: ATN00_00640.
- L-Homoserine <=> L-Aspartate 4-semialdehyde. L-Homoserine + NADP+ <=> L-Aspartate 4-semialdehyde + NADPH + H+ (R01775, EC 1.1.1.3). Catalysed by homoserine dehydrogenase: ATN00_00640.

Modules complete in this genome
- Lysine biosynthesis, succinyl-DAP pathway, aspartate => lysine (M00016)
